L-lysine biosynthesis via DAP pathway in Streptomyces sviceus ATCC 29083

Class: Amino-acid biosynthesis. Proteins placed by automatic annotation (unreviewed entries).

Sub-pathway: (S)-tetrahydrodipicolinate from L-aspartate
Step 1 of 4: aspartate kinase (EC 2.7.2.4). Genes: SSEG_09212 (B5HVP8)
  L-aspartate + ATP = 4-phospho-L-aspartate + ADP [RHEA:23776]
Step 2 of 4: aspartate-semialdehyde dehydrogenase (EC 1.2.1.11). Genes: asd (SSEG_09211, B5HVP7), asd (SSEG_04534, B5HYM0)
  L-aspartate 4-semialdehyde + phosphate + NADP(+) = 4-phospho-L-aspartate + NADPH + H(+) [RHEA:24284]
Step 3 of 4: 4-hydroxy-tetrahydrodipicolinate synthase (EC 4.3.3.7). Genes: SSEG_01845 (B5HR10), dapA (SSEG_07344, B5I6V3)
  L-aspartate 4-semialdehyde + pyruvate = (2S,4S)-4-hydroxy-2,3,4,5-tetrahydrodipicolinate + H2O + H(+) [RHEA:34171]
Step 4 of 4: 4-hydroxy-tetrahydrodipicolinate reductase (EC 1.17.1.8). Genes: dapB (SSEG_07339, B5I6U8)
  (S)-2,3,4,5-tetrahydrodipicolinate + NAD(+) + H2O = (2S,4S)-4-hydroxy-2,3,4,5-tetrahydrodipicolinate + NADH + H(+) [RHEA:35323]
  (S)-2,3,4,5-tetrahydrodipicolinate + NADP(+) + H2O = (2S,4S)-4-hydroxy-2,3,4,5-tetrahydrodipicolinate + NADPH + H(+) [RHEA:35331]

Sub-pathway: LL-2,6-diaminopimelate from (S)-tetrahydrodipicolinate (succinylase route)
Step 1 of 3: 2,3,4,5-tetrahydropyridine-2,6-dicarboxylate N-succinyltransferase (EC 2.3.1.117). Genes: dapD (SSEG_01842, B5HR07)
  (S)-2,3,4,5-tetrahydrodipicolinate + succinyl-CoA + H2O = (S)-2-succinylamino-6-oxoheptanedioate + CoA [RHEA:17325]

Sub-pathway: DL-2,6-diaminopimelate from LL-2,6-diaminopimelate
Step 1 of 1: diaminopimelate epimerase (EC 5.1.1.7). Genes: dapF (SSEG_11157, D6XAV5)
  (2S,6S)-2,6-diaminopimelate = meso-2,6-diaminopimelate [RHEA:15393]

Sub-pathway: L-lysine from DL-2,6-diaminopimelate
Step 1 of 1: diaminopimelate decarboxylase (EC 4.1.1.20). Genes: lysA (SSEG_00713, B5HMS8)
  meso-2,6-diaminopimelate + H(+) = L-lysine + CO2 [RHEA:15101]
